Organism: Halosaccharopolyspora lacisalsi. Proteins placed by automatic annotation (unreviewed entries).

Other members. Genes: FHX42_001079 (A0A839DS19)

Pathway: L-arabinan degradation (glycan metabolism) in Halosaccharopolyspora lacisalsi.
